Protein modification > lipidation > Cys-linked S-acylation
Helianthus annuus, MapMan bin assignment (PLAZA 5.0)

Identifier: 18.3.3
Parent bin: Protein modification > lipidation
Child terms with annotated genes: Protein modification > lipidation > Cys-linked S-acylation > protein S-acyltransferase (3)

Protein modification > lipidation > Cys-linked S-acylation > protein S-acyltransferase (3):
- HanXRQChr09g0241841
- HanXRQChr05g0143461
- HanXRQChr10g0319961
